A KEGG organism pathway
Organism: Marinobacter flavimaris (Prokaryotes > Bacteria > other Gammaproteobacteria > Marinobacter)
Genes are placed on KEGG's reference pathway by orthology. The organism may not use every step.
Only part of this genome's gene assignments is listed here.

## Genes
  rplA (ACGK9W_20515): large subunit ribosomal protein L1 [K02863]
  rplJ (ACGK9W_20520): large subunit ribosomal protein L10 [K02864]
  rplK (ACGK9W_20510): large subunit ribosomal protein L11 [K02867]
  rplN (ACGK9W_20615): large subunit ribosomal protein L14 [K02874]
  rplO (ACGK9W_20660): large subunit ribosomal protein L15 [K02876]
  rplP (ACGK9W_20600): large subunit ribosomal protein L16 [K02878]
  rplQ (ACGK9W_20695): large subunit ribosomal protein L17 [K02879]
  rplR (ACGK9W_20645): large subunit ribosomal protein L18 [K02881]
  rplT (ACGK9W_02585): large subunit ribosomal protein L20 [K02887]
  rplU (ACGK9W_21180): large subunit ribosomal protein L21 [K02888]
  rplV (ACGK9W_20590): large subunit ribosomal protein L22 [K02890]
  rplW (ACGK9W_20575): large subunit ribosomal protein L23 [K02892]
  rplX (ACGK9W_20620): large subunit ribosomal protein L24 [K02895]
  rpmA (ACGK9W_21185): large subunit ribosomal protein L27 [K02899]
  rpmB (ACGK9W_14660): large subunit ribosomal protein L28 [K02902]
  rpmC (ACGK9W_20605): large subunit ribosomal protein L29 [K02904]
  rplC (ACGK9W_20565): large subunit ribosomal protein L3 [K02906]
  rpmD (ACGK9W_20655): large subunit ribosomal protein L30 [K02907]
  rpmE (ACGK9W_21030): large subunit ribosomal protein L31 [K02909]
  rpmF (ACGK9W_08675): large subunit ribosomal protein L32 [K02911]
  rpmG (ACGK9W_14665): large subunit ribosomal protein L33 [K02913]
  rpmH (ACGK9W_16695): large subunit ribosomal protein L34 [K02914]
  rpmI (ACGK9W_02580): large subunit ribosomal protein L35 [K02916]
  rpmJ (ACGK9W_20670): large subunit ribosomal protein L36 [K02919]
  rplE (ACGK9W_20625): large subunit ribosomal protein L5 [K02931]
  rplL (ACGK9W_20525): large subunit ribosomal protein L7/L12 [K02935]
  rplI (ACGK9W_00205): large subunit ribosomal protein L9 [K02939]
  rpsA (ACGK9W_04370): small subunit ribosomal protein S1 [K02945]
  rpsK (ACGK9W_20680): small subunit ribosomal protein S11 [K02948]
  rpsL (ACGK9W_20540): small subunit ribosomal protein S12 [K02950]
  rpsM (ACGK9W_20675): small subunit ribosomal protein S13 [K02952]
  rpsN (ACGK9W_20630): small subunit ribosomal protein S14 [K02954]
  rpsO (ACGK9W_13475): small subunit ribosomal protein S15 [K02956]
  rpsP (ACGK9W_01115): small subunit ribosomal protein S16 [K02959]
  rpsQ (ACGK9W_20610): small subunit ribosomal protein S17 [K02961]
  rpsR (ACGK9W_00195): small subunit ribosomal protein S18 [K02963]
  rpsS (ACGK9W_20585): small subunit ribosomal protein S19 [K02965]
  rpsB (ACGK9W_02825): small subunit ribosomal protein S2 [K02967]
  rpsU (ACGK9W_20205): small subunit ribosomal protein S21 [K02970]
  rpsC (ACGK9W_20595): small subunit ribosomal protein S3 [K02982]
  rpsD (ACGK9W_20685): small subunit ribosomal protein S4 [K02986]
  rpsE (ACGK9W_20650): small subunit ribosomal protein S5 [K02988]
  rpsF (ACGK9W_00190): small subunit ribosomal protein S6 [K02990]
  rpsG (ACGK9W_20545): small subunit ribosomal protein S7 [K02992]
  rpsH (ACGK9W_20635): small subunit ribosomal protein S8 [K02994]
  rpsI (ACGK9W_21400): small subunit ribosomal protein S9 [K02996]

Name of this pathway: Ribosome - Marinobacter flavimaris
KEGG pathway mfli03010
Class: Genetic Information Processing > Translation
